Organism: Vaccinium macrocarpon
Source: MapMan bin assignment (PLAZA 5.0)

Genes assigned to this bin (11):
vmacro02769, vmacro04001, vmacro04582, vmacro07587, vmacro07691, vmacro09245, vmacro16282, vmacro21725, vmacro22132, vmacro23250, vmacro23474

MapMan bin: Phytohormone action > signalling peptides > CRP (cysteine-rich-peptide) category > GASA/GAST-peptide activity > GASA-precursor polypeptide
Identifier: 11.10.2.1.1
Parent bin: Phytohormone action > signalling peptides > CRP (cysteine-rich-peptide) category > GASA/GAST-peptide activity
